L-tryptophan biosynthesis in Halorubrum tropicale

Class: Amino-acid biosynthesis. Proteins placed by automatic annotation (unreviewed entries).

Sub-pathway: L-tryptophan from chorismate
Step 1 of 5: anthranilate synthase (EC 4.1.3.27). Genes: AMR74_08925 (A0A0M9AQ24), trpE (AMR74_11070, A0A0N0BR19)
  chorismate + L-glutamine = anthranilate + pyruvate + L-glutamate + H(+) [RHEA:21732]
Step 2 of 5: anthranilate phosphoribosyltransferase (EC 2.4.2.18). Genes: trpD (AMR74_11080, A0A0M9AR77)
  N-(5-phospho-beta-D-ribosyl)anthranilate + diphosphate = 5-phospho-alpha-D-ribose 1-diphosphate + anthranilate [RHEA:11768]
Step 3 of 5: phosphoribosylanthranilate isomerase (EC 5.3.1.24). Genes: trpF (AMR74_11075, A0A0N0BQY4)
  N-(5-phospho-beta-D-ribosyl)anthranilate = 1-(2-carboxyphenylamino)-1-deoxy-D-ribulose 5-phosphate [RHEA:21540]
Step 4 of 5: indole-3-glycerol-phosphate synthase (EC 4.1.1.48). Genes: trpC (AMR74_06495, A0A0N0BRN1)
  1-(2-carboxyphenylamino)-1-deoxy-D-ribulose 5-phosphate + H(+) = (1S,2R)-1-C-(indol-3-yl)glycerol 3-phosphate + CO2 + H2O [RHEA:23476]
Step 5 of 5: tryptophan synthase (EC 4.2.1.20). Genes: trpB (AMR74_06490, A0A0M9AQY8), trpA (AMR74_06485, A0A0M9ARY1)
  (1S,2R)-1-C-(indol-3-yl)glycerol 3-phosphate + L-serine = D-glyceraldehyde 3-phosphate + L-tryptophan + H2O [RHEA:10532]

Not placed at a step:
Member: isochorismate synthase (EC 5.4.4.2). Genes: AMR74_07625 (A0A0M9ATP1)
  chorismate = isochorismate [RHEA:18985]
